Propanoate metabolism in Selenomonas noxia F0398
Subsystem of AGORA2 Selenomonas noxia F0398, a genome-scale metabolic model of Selenomonas noxia F0398, version 2.01. It holds 6 reactions and 4 genes.

reaction | equation | compartment | EC | gene rule | PMID
Acetoacetyl Coenzyme A:Acetate Coa-Transferase | Acetoacetate + ATP + Coenzyme A → Acetoacetyl-CoA + AMP + Diphosphate | cytosol | 6.2.1.16 | unknown gene and HMPREF9432_RS08190 | -
Methylmalonyl-CoA mutase | Succinyl-CoA ⇌ (R)-methylmalonyl-CoA(5-) | cytosol | 5.4.99.2 | HMPREF9432_RS02115 | -
methylmalonyl-CoA epimerase | (R)-methylmalonyl-CoA(5-) ⇌ (S)-methylmalonyl-CoA(5-) | cytosol | 5.1.99.1 | HMPREF9432_RS02100 | -
2-Oxobutanoate formate lyase | 2-Oxobutanoate + Coenzyme A → Formate + Propanoyl-CoA | cytosol | 2.3.1.54 | HMPREF9432_RS02310 | -
Phosphate acetyltransferase | hydrogenphosphate + Propanoyl-CoA → Coenzyme A + Propanoyl phosphate | cytosol | 2.3.1.8 | - | -
Propionate kinase | ADP + Propanoyl phosphate ⇌ ATP + Propionate | cytosol | 2.7.2.1 | - | -

Genes: HMPREF9432_RS08190, HMPREF9432_RS02100, HMPREF9432_RS02115, HMPREF9432_RS02310